Organism: Paracoccus aestuarii. Proteins placed by automatic annotation (unreviewed entries).

Sub-pathway: 5-phospho-alpha-D-ribose 1-diphosphate from D-ribose 5-phosphate (route I)
Step 1 of 1: ribose-phosphate diphosphokinase (EC 2.7.6.1). Genes: prs (D3P06_16925, A0A418ZQU6)
  D-ribose 5-phosphate + ATP = 5-phospho-alpha-D-ribose 1-diphosphate + AMP + H(+) [RHEA:15609]

Sub-pathway: 5-phospho-alpha-D-ribose 1-diphosphate from D-ribose 5-phosphate (route II)
Step 3 of 3: ribose 1,5-bisphosphate phosphokinase (EC 2.7.4.23). Genes: phnN (D3P06_04550, A0A419A089)
  alpha-D-ribose 1,5-bisphosphate + ATP = 5-phospho-alpha-D-ribose 1-diphosphate + ADP [RHEA:20109]

Not placed at a step:
Member: phosphopentomutase (EC 5.4.2.7). Genes: deoB (D3P06_11570, A0A418ZV21)
  alpha-D-ribose 1-phosphate = D-ribose 5-phosphate [RHEA:18793]
  2-deoxy-alpha-D-ribose 1-phosphate = 2-deoxy-D-ribose 5-phosphate [RHEA:27658]

Pathway: 5-phospho-alpha-D-ribose 1-diphosphate biosynthesis (metabolic intermediate biosynthesis) in Paracoccus aestuarii.
